MapMan bin: Protein homeostasis > ubiquitin-proteasome system
Species: Salvia bowleyana
Database: MapMan bin assignment (PLAZA 5.0)
Identifier: 19.2
Parent bin: Protein homeostasis
Child terms with annotated genes: Protein homeostasis > ubiquitin-proteasome system > N-degron pathways (27); Protein homeostasis > ubiquitin-proteasome system > ubiquitin-fold protein conjugation (350); Protein homeostasis > ubiquitin-proteasome system > ubiquitin-fold protein deconjugation (31); Protein homeostasis > ubiquitin-proteasome system > membrane-associated protein degradation (25); Protein homeostasis > ubiquitin-proteasome system > 26S proteasome (53)

Protein homeostasis > ubiquitin-proteasome system > N-degron pathways (27):
- SalBow1G3812
- SalBow1G7181
- SalBow1G8366
- SalBow2G0520
- SalBow3G1127
- SalBow3G2745
- SalBow3G3642
- SalBow3G4549
- SalBow4G0433
- SalBow4G2517
- SalBow5G1910
- SalBow5G2437
- SalBow5G3371
- SalBow5G3379
- SalBow6G3263
- SalBow6G3782
- SalBow6G5798
- SalBow6G5860
- SalBow6G6213
- SalBow6G6768
- SalBow7G0249
- SalBow7G0546
- SalBow7G0942
- SalBow7G1127
- SalBow7G1596
- SalBow8G2983
- SalBow8G4154

Protein homeostasis > ubiquitin-proteasome system > ubiquitin-fold protein conjugation (350):
SalBow3G0253, SalBow1G7852, SalBow1G6074, SalBow3G3186, SalBow6G2559, SalBow1G6336, SalBow5G2916, SalBow2G2552, SalBow1G6898, SalBow8G4721, SalBow3G1115, SalBow7G2957, SalBow8G3583, SalBow5G5642, SalBow8G5350, SalBow6G2251, SalBow1G8665, SalBow8G3101, SalBow8G2260, SalBow4G1034, SalBow8G1369, SalBow2G1386, SalBow8G4305, SalBow6G4565, SalBow3G1676,
SalBow5G0213, SalBow3G0089, SalBow3G0737, SalBow3G2824, SalBow1G5644, SalBow8G4584, SalBow3G1813, SalBow1G8554, SalBow6G4571, SalBow2G1534, SalBow6G1255, SalBow5G5364, SalBow1G7853, SalBow5G1949, SalBow1G7568, SalBow3G1305, SalBow3G3185, SalBow1G4512, SalBow5G3343, SalBow6G1561, SalBow6G0337, SalBow1G3631, SalBow6G3793, SalBow5G5495, SalBow3G1400,
SalBow1G5731, SalBow8G0143, SalBow2G0363, SalBow2G1210, SalBow1G8211, SalBow2G0492, SalBow3G0836, SalBow1G8332, SalBow5G0872, SalBow6G6539, SalBow2G0242, SalBow2G0673, SalBow4G2681, SalBow2G1315, SalBow3G2958, SalBow1G5594, SalBow5G0482, SalBow1G5415, SalBow5G1893, SalBow5G5743, SalBow6G1784, SalBow5G3231, SalBow7G4817, SalBow6G0164, SalBow3G0678,
SalBow1G8366, SalBow8G0777, SalBow8G1660, SalBow1G0771, SalBow3G3270, SalBow4G0613, SalBow2G1393, SalBow6G6542, SalBow3G2204, SalBow3G1445, SalBow4G2143, SalBow5G4349, SalBow1G8633, SalBow1G2571, SalBow1G8711, SalBow8G2146, SalBow5G4001, SalBow7G0174, SalBow2G0444, SalBow5G2538, SalBow1G2862, SalBow6G5819, SalBow6G2400, SalBow8G1076, SalBow4G2763,
SalBow5G5680, SalBow1G5329, SalBow3G4058, SalBow3G0227, SalBow3G3315, SalBow6G1060, SalBow8G1506, SalBow7G3105, SalBow7G1015, SalBow7G3316, SalBow7G2037, SalBow8G2781, SalBow3G4423, SalBow6G1523, SalBow1G3812, SalBow1G2753, SalBow6G4358, SalBow5G1910, SalBow4G0206, SalBow4G1557, SalBow4G0095, SalBow3G0903, SalBow6G3516, SalBow1G2845, SalBow8G0406,
SalBow1G7020, SalBow1G3094, SalBow2G1503, SalBow6G1462, SalBow3G3206, SalBow1G0678, SalBow3G2502, SalBow3G0809, SalBow8G0466, SalBow6G5963, SalBow3G0177, SalBow1G4747, SalBow1G1428, SalBow4G3039, SalBow1G2252, SalBow1G0013, SalBow3G0093, SalBow6G0773, SalBow3G3479, SalBow8G3728, SalBow3G4416, SalBow3G0907, SalBow7G4561, SalBow3G2354, SalBow4G3067,
SalBow8G3076, SalBow1G3204, SalBow1G3667, SalBow7G3915, SalBow3G1127, SalBow2G2041, SalBow1G0100, SalBow6G0331, SalBow5G1330, SalBow2G1602, SalBow6G5391, SalBow6G4829, SalBow5G2291, SalBow7G0225, SalBow3G0698, SalBow8G3068, SalBow2G0520, SalBow8G4972, SalBow8G5130, SalBow7G3952, SalBow8G4314, SalBow4G2577, SalBow8G0952, SalBow5G1050, SalBow6G5288,
SalBow3G2392, SalBow1G6638, SalBow1G0360, SalBow3G0986, SalBow1G4311, SalBow6G3194, SalBow6G1506, SalBow2G0641, SalBow5G3323, SalBow1G4045, SalBow3G2442, SalBow8G5646, SalBow6G5253, SalBow5G2526, SalBow2G1098, SalBow1G6835, SalBow6G2626, SalBow7G4331, SalBow1G1061, SalBow3G3601, SalBow8G1684, SalBow3G4130, SalBow1G1805, SalBow6G1486, SalBow6G3961,
SalBow5G5277, SalBow1G0658, SalBow5G1297, SalBow7G1393, SalBow6G7029, SalBow2G2833, SalBow3G2370, SalBow1G1978, SalBow5G2266, SalBow8G4491, SalBow1G5688, SalBow8G5618, SalBow6G1883, SalBow6G5382, SalBow3G1631, SalBow8G3166, SalBow8G1830, SalBow8G3340, SalBow3G3815, SalBow5G2315, SalBow7G0500, SalBow6G4248, SalBow5G5218, SalBow8G1205, SalBow5G4772,
SalBow1G1522, SalBow5G1668, SalBow8G5593, SalBow7G1395, SalBow3G2693, SalBow6G6750, SalBow2G3069, SalBow2G1854, SalBow6G4293, SalBow7G1328, SalBow5G1641, SalBow1G7969, SalBow8G3694, SalBow7G2939, SalBow6G4842, SalBow8G5561, SalBow5G2881, SalBow6G0140, SalBow3G3671, SalBow3G0887, SalBow6G2067, SalBow5G3738, SalBow8G1727, SalBow5G4204, SalBow4G1160,
SalBow1G2832, SalBow2G0926, SalBow8G4571, SalBow7G1096, SalBow5G1249, SalBow1G4331, SalBow6G0398, SalBow6G2405, SalBow6G7265, SalBow8G3560, SalBow6G5588, SalBow1G7289, SalBow7G0086, SalBow3G0162, SalBow1G1887, SalBow6G6401, SalBow4G0409, SalBow8G1982, SalBow2G3520, SalBow1G4453, SalBow3G3517, SalBow8G1207, SalBow3G3938, SalBow5G0472, SalBow8G1367,
SalBow4G1671, SalBow6G0719, SalBow1G2154, SalBow3G4476, SalBow4G0878, SalBow1G2111, SalBow2G0879, SalBow8G4267, SalBow7G3016, SalBow3G2684, SalBow5G1720, SalBow5G1071, SalBow1G2751, SalBow7G0637, SalBow5G4158, SalBow8G2503, SalBow5G2476, SalBow1G7538, SalBow4G3315, SalBow8G3243, SalBow6G4079, SalBow5G5343, SalBow6G5292, SalBow6G6060, SalBow2G3085,
SalBow1G4513, SalBow1G5961, SalBow1G8287, SalBow3G3271, SalBow5G3486, SalBow2G0341, SalBow5G0766, SalBow5G2437, SalBow8G5311, SalBow7G3730, SalBow7G0943, SalBow6G3509, SalBow3G3621, SalBow5G3379, SalBow5G5465, SalBow2G2367, SalBow6G2994, SalBow8G5099, SalBow3G0953, SalBow7G2137, SalBow3G2753, SalBow6G0084, SalBow6G3378, SalBow8G4484, SalBow4G3183,
SalBow5G0035, SalBow6G3419, SalBow4G0711, SalBow5G3630, SalBow6G5777, SalBow7G4283, SalBow8G0279, SalBow8G1622, SalBow6G1419, SalBow1G2982, SalBow8G0445, SalBow1G1017, SalBow3G0457, SalBow8G0321, SalBow1G3974, SalBow8G2544, SalBow6G5359, SalBow1G3947, SalBow2G1194, SalBow6G5802, SalBow5G2705, SalBow1G6609, SalBow7G3359, SalBow8G1656, SalBow6G2938

Protein homeostasis > ubiquitin-proteasome system > ubiquitin-fold protein deconjugation (31):
- SalBow1G0321
- SalBow1G4409
- SalBow1G7663
- SalBow2G0137
- SalBow2G3164
- SalBow3G0267
- SalBow3G1138
- SalBow3G3192
- SalBow3G3799
- SalBow4G1531
- SalBow4G2442
- SalBow4G3180
- SalBow5G0141
- SalBow5G2755
- SalBow5G5380
- SalBow6G0151
- SalBow6G0244
- SalBow6G0444
- SalBow6G2252
- SalBow6G2883
- SalBow6G4543
- SalBow6G5232
- SalBow6G7235
- SalBow7G0213
- SalBow8G0719
- SalBow8G2733
- SalBow8G2883
- SalBow8G4400
- SalBow8G4837
- SalBow8G5300
- SalBow8G5488

Protein homeostasis > ubiquitin-proteasome system > membrane-associated protein degradation (25):
SalBow5G5694, SalBow3G0341, SalBow8G3803, SalBow6G4358, SalBow6G0415, SalBow4G3039, SalBow7G0490, SalBow2G3164, SalBow4G0458, SalBow6G2421, SalBow1G6779, SalBow6G0632, SalBow6G3341, SalBow1G4304, SalBow1G3920, SalBow3G0495, SalBow3G1235, SalBow5G2911, SalBow8G1628, SalBow1G8405, SalBow1G0328, SalBow4G0205, SalBow3G2470, SalBow3G0026, SalBow2G1167

Protein homeostasis > ubiquitin-proteasome system > 26S proteasome (53):
- SalBow7G1033
- SalBow1G1663
- SalBow6G4757
- SalBow8G0471
- SalBow1G2866
- SalBow1G5968
- SalBow3G4338
- SalBow6G2597
- SalBow6G2237
- SalBow8G5288
- SalBow6G0567
- SalBow2G3044
- SalBow7G3764
- SalBow2G2299
- SalBow1G1754
- SalBow6G5012
- SalBow1G3548
- SalBow2G2722
- SalBow7G2619
- SalBow3G0794
- SalBow6G1715
- SalBow1G6245
- SalBow8G0552
- SalBow6G6156
- SalBow7G0126
- SalBow6G4635
- SalBow6G6303
- SalBow7G1304
- SalBow5G4362
- SalBow5G0567
- SalBow1G6795
- SalBow8G5180
- SalBow5G2462
- SalBow8G3215
- SalBow4G3250
- SalBow7G1008
- SalBow5G2585
- SalBow1G6307
- SalBow3G4258
- SalBow1G3689
- SalBow5G1257
- SalBow5G5391
- SalBow1G6727
- SalBow1G0946
- SalBow6G4408
- SalBow1G2878
- SalBow6G3127
- SalBow8G5190
- SalBow2G3244
- SalBow8G2306
- SalBow7G1398
- SalBow3G1852
- SalBow8G2557
